# Lipid metabolism > fatty acid biosynthesis > fatty acid desaturation > electron supply > NADH:cytochrome-b5 reductase (CBR1)

Organism: Petunia axillaris
Source: MapMan bin assignment (PLAZA 5.0)

Genes assigned to this bin (1):
- Peaxi162Scf00575g00039

Identifier: 5.1.7.1.1
Parent bin: Lipid metabolism > fatty acid biosynthesis > fatty acid desaturation > electron supply
